Organism: Bergeriella denitrificans. Proteins placed by automatic annotation (unreviewed entries).

Sub-pathway: protein N(6)-(lipoyl)lysine from octanoyl-[acyl-carrier-protein]
Step 1 of 2: lipoyl(octanoyl) transferase (EC 2.3.1.181). Genes: lipB_2 (NCTC10295_00991, A0A378UGF3)
  octanoyl-[ACP] + L-lysyl-[protein] = N(6)-octanoyl-L-lysyl-[protein] + holo-[ACP] + H(+) [RHEA:17665]
Step 2 of 2: lipoyl synthase (EC 2.8.1.8). Genes: lipA_2 (NCTC10295_00992, A0A378UIA3)
  [[Fe-S] cluster scaffold protein carrying a second [4Fe-4S](2+) cluster] + N(6)-octanoyl-L-lysyl-[protein] + 2 oxidized [2Fe-2S]-[ferredoxin] + 2 S-adenosyl-L-methionine + 4 H(+) = [[Fe-S] cluster scaffold protein] + N(6)-[(R)-dihydrolipoyl]-L-lysyl-[protein] + 4 Fe(3+) + 2 hydrogen sulfide + 2 5'-deoxyadenosine + 2 L-methionine + 2 reduced [2Fe-2S]-[ferredoxin] [RHEA:16585]

Pathway: protein lipoylation via endogenous pathway (protein modification) in Bergeriella denitrificans.
